Phytoene biosynthesis in Aspergillus heteromorphus CBS 117.55

Class: Carotenoid biosynthesis. Proteins placed by automatic annotation (unreviewed entries).

Sub-pathway: all-trans-phytoene from geranylgeranyl diphosphate
Step 1 of 1: 15-cis-phytoene synthase (EC 2.5.1.32); lycopene beta-cyclase (EC 5.5.1.19). Genes: BO70DRAFT_175695 (A0A317UXD2)
  2 (2E,6E,10E)-geranylgeranyl diphosphate = 15-cis-phytoene + 2 diphosphate [RHEA:34475]
  all-trans-lycopene = gamma-carotene [RHEA:32219]
  gamma-carotene = all-trans-beta-carotene [RHEA:32239]
